3-phosphoinositide biosynthesis

Organism: Quercus lobata
Source: ValleyoakCyc enzyme list, placed on PMN pathways by enzyme name (computationally predicted pathway/genome database)

Reaction steps:
1. a CDP-diacylglycerol + myo-inositol => a 1-phosphatidyl-1D-myo-inositol + CMP + H+ (EC 2.7.8.11; 2.7.8.11-RXN)
   enzyme: phosphatidylinositol synthase, encoded by QL11P050712
2. a 1-phosphatidyl-1D-myo-inositol + ATP => a 1-phosphatidyl-1D-myo-inositol 3-phosphate + ADP + H+ (EC 2.7.1.137; 1-PHOSPHATIDYLINOSITOL-3-KINASE-RXN)
   enzyme: phosphatidylinositol 3-kinase, encoded by QL03P059677, QL06P025411
3. a 1-phosphatidyl-1D-myo-inositol 3-phosphate + ATP => 1-phosphatidyl-1D-myo-inositol 3,5-bisphosphate + ADP + H+ (EC 2.7.1.150; 2.7.1.150-RXN)
   enzyme: phosphatidylinositol-3-phosphate 5-kinase, encoded by QL05P001282, QL01P001888, QL01P011666, QL02P034792, QL11P003280
   follows step 4
4. 1-phosphatidyl-1D-myo-inositol 3,5-bisphosphate + H2O => a 1-phosphatidyl-1D-myo-inositol 3-phosphate + phosphate (EC 3.1.3; RXN-10938)
   enzyme: PI(3,5)P25'phosphatase, encoded by QL05P001890, QL05P001924, QL02P007245, QL10P057561, QL11P002968, QL93P0163_0087
5. a 1-phosphatidyl-1D-myo-inositol + ATP => a 1-phosphatidyl-1D-myo-inositol 4-phosphate + ADP + H+ (EC 2.7.1.67; 1-PHOSPHATIDYLINOSITOL-KINASE-RXN)
   enzyme: phosphatidylinositol 4-kinase, encoded by QL04P060787, QL06P028827, QL06P028841, QL07P013731, QL09P009358, QL02P030152, QL10P021028, QL02P065079, QL11P043005, QL11P043039
   follows step 1
6. a 1-phosphatidyl-1D-myo-inositol 4-phosphate + ATP => a 1-phosphatidyl-1D-myo-inositol 4,5-bisphosphate + ADP + H+ (EC 2.7.1.68; 2.7.1.68-RXN)
   enzyme: phosphatidylinositol 4 phosphate 5 kinase, encoded by QL04P015972, QL04P016038, QL04P016205, QL04P016478, QL04P026587, QL04P026989, QL04P094804, QL04P094983, QL05P013783, QL07P010337, QL07P042195, QL07P042226, QL09P035692, QL09P037055, QL09P040324, QL02P030493, QL10P039234, QL11P018521, QL02P088128, QL12P008422, QL03P041041
7. a 1-phosphatidyl-1D-myo-inositol 4,5-bisphosphate + ATP => 1-phosphatidyl-1D-myo-inositol 3,4,5-trisphosphate + ADP + H+ (EC 2.7.1.153; 2.7.1.153-RXN)
   no enzyme is linked to this step in the database
8. a 1-phosphatidyl-1D-myo-inositol 4-phosphate + ATP => a 1-phosphatidyl-1D-myo-inositol 3,4-bisphosphate + ADP + H+ (EC 2.7.1.154; 2.7.1.154-RXN)
   no enzyme is linked to this step in the database
   follows step 5

Genes (45): QL11P050712, VPS34, QL06P025411, FAB1B, FAB1C, QL01P011666, FAB1D, QL11P003280, QL05P001890, QL05P001924, 5PTASE11, QL10P057561, QL11P002968, QL93P0163_0087, QL04P060787, QL06P028827, QL06P028841, QL07P013731, QL09P009358, QL02P030152, QL10P021028, QL02P065079, QL11P043005, QL11P043039, QL04P015972, QL04P016038, QL04P016205, QL04P016478, QL04P026587, QL04P026989, QL04P094804, QL04P094983, QL05P013783, QL07P010337, PIP5K9, QL07P042226, QL09P035692, QL09P037055, QL09P040324, QL02P030493, QL10P039234, QL11P018521, QL02P088128, QL12P008422, QL03P041041

Identifier: PWY-6352
Synonyms: phosphatidylinositol-3,4-bisphosphate biosynthesis; phosphatidylinositol 3-phosphate biosynthesis; phosphatidylinositol-3,4,5-triphosphate biosynthesis
Pathway class: Phospholipid Biosynthesis
Linked pathways: myo-inositol -> myo-inositol biosynthesis
Evidence in the reference record: computational

Summary (from the reference record of this pathway):
Phosphoinositides play a key role in signal transduction in the eukaryotic cell, transmitting signals from the cell surface to modulate intracellular processes. One well known phosphoinositide pathway produces the secondary messengers D-myo-inositol (1,4,5)-trisphosphate and diacylglycerol and is described in D-myo-inositol (1,4,5)-trisphosphate biosynthesis.

The 3-phosphoinositide pathway described here is another one of the major pathways of intracellular signal transduction. At the center of this pathway are the phosphatidylinositol 3-kinases (PI 3-kinases), enzymes that produce the monophosphate phosphatidylinositol 3-phosphate, the bisphosphate phosphatidylinositol 3,4-bisphosphate and the trisphosphate phosphatidylinositol 3,4,5-trisphosphate, all important compounds in signaling cascades that influences a wide variety of cellular functions.

The 3-phosphoinositide pathway has been implicated in growth factor-dependent mitogenesis, membrane ruffling and glucose uptake, cell proliferation, oncogenic transformation, cell survival, cell migration, and intracellular protein trafficking. [PMID 8086005]. Some of the products of the PI 3-kinases, namely phosphatidylinositol 3,4-bisphosphate and the trisphosphate phosphatidylinositol 3,4,5-trisphosphate, are almost absent in quiescent cells but are produced rapidly upon stimulation by a variety of factors, suggesting a likely function as second messengers. In addition, these compounds do not seem to be substrates for phospholipases C [PMID 2553693], and it has been proposed that they may act via the activation of certain protein kinases such as Akt/RAC/PKB and certain protein kinase C isoforms [PMID 8181054, 7798235].

The enzymes responsible for the generation of 3' phosphoinositides, phosphatidylinositol 3-kinases, have been assigned to three classes based on structural similarity, substrate specificity, and probable mechanism of activation [PMID 9247130].

Class I is composed of heterodimeric enzymes, each containing one catalytic subunit, encoded by PIK3CA, PIK3CB, PIK3CG or PIK3CD, and one regulatory subunit, encoded by PIK3R1, PIK3R2, PIK3R3, PIK3R5 or PIK3R6. Even though all class I enzymes can phosphorylate in vitro phosphatidylinositol, a 1-phosphatidyl-1D-myo-inositol 4-phosphate and a 1-phosphatidyl-1D-myo-inositol 4,5-bisphosphate, only the later is beleived to be the in vivo substrate (EC 2.7.1.153).

Class II enzymes are monomeric proteins that are distinguished by a carboxy-terminal C2 (CalB) Ca2+-binding domain [PMID 9632630], and are encoded by PIK3C2A, PIK3C2B and PIK3C2G. They accept several types of substrates, and are the only mammalian enzyme thought to catalyze EC 2.7.1.154.

Class III enzymes are heterodimeric, composed of a catalytic subunit (PIK3C3) and a regulatory subunit (PIK3R4). These enzymes, which are homologs of the yeast Vps34p protein, can only phosphorylate an L-1-phosphatidyl-inositol (EC 2.7.1.137).
